Organism: Venturia nashicola. Proteins placed by automatic annotation (unreviewed entries).

Sub-pathway: CDP-diacylglycerol from sn-glycerol 3-phosphate
Step 3 of 3: phosphatidate cytidylyltransferase (EC 2.7.7.41). Genes: E6O75_ATG01327 (A0A4Z1PGN4)
  a 1,2-diacyl-sn-glycero-3-phosphate + CTP + H(+) = a CDP-1,2-diacyl-sn-glycerol + diphosphate [RHEA:16229]

Not placed at a step:
Other members. Genes: E6O75_ATG11658 (A0A4Z1NLM7)

Pathway: CDP-diacylglycerol biosynthesis (phospholipid metabolism) in Venturia nashicola.
